Arginine biosynthesis in Parascardovia denticolens DSM 10105 JCM 12538

Genome GCF_001042675.1 (Actinomycetota); 6 of 12 orthologous groups present.

- ArgE, Acetylornithine deacetylase (COG0624; EC 3.5.1.16): PSDT_RS00550 (WP_006289452.1, 471 aa)
- CarA, Carbamoylphosphate synthase small subunit (COG0505; EC 6.3.5.5): PSDT_RS03845 (WP_036737416.1, 376 aa)
- CarB, Carbamoylphosphate synthase large subunit (COG0458; EC 6.3.5.5): PSDT_RS03850 (WP_006289266.1, 1076 aa)
- ArgF, Ornithine carbamoyltransferase (COG0078; EC 2.1.3.3): PSDT_RS01910 (WP_006289737.1, 346 aa)
- ArgG, Argininosuccinate synthase (COG0137; EC 6.3.4.5): PSDT_RS02630 (WP_006289882.1, 407 aa)
- ArgH, Argininosuccinate lyase (COG0165; EC 4.3.2.1): PSDT_RS02635 (WP_006290567.1, 562 aa)
Not found in this genome: ArgA (COG1246), ArgJ (COG1364), ArgB (COG0548), ArgC (COG0002), ArgD (COG0160), ArgD (COG4992)
